L-glutamate biosynthesis via GLT pathway in Sporormia fimetaria CBS 119925

Class: Amino-acid biosynthesis. Proteins placed by automatic annotation (unreviewed entries).

Sub-pathway: L-glutamate from 2-oxoglutarate and L-glutamine (NAD(+) route)
Step 1 of 1: glutamate synthase (NADH) (EC 1.4.1.14). Genes: M011DRAFT_411634 (A0A6A6UX98)
  2 L-glutamate + NAD(+) = L-glutamine + 2-oxoglutarate + NADH + H(+) [RHEA:13753]
